One subsystem of EMBL GEMs Psychroflexus salarius DSM 25661, a genome-scale metabolic model of Psychroflexus salarius DSM 25661: 6 reactions and 12 genes.
The model file names no subsystems; reactions are grouped by the subsystem or pathway that their identifiers have in BiGG, VMH, KEGG or MetaCyc, so a group may be only a fragment of its pathway.

1. Cytochrome c oxidase, synechocystis (2 protons)
   4 H+ [cytosol] + 0.5 O2 [periplasm] + 2 Ferrocytochrome c6 [periplasm] -> 2 H+ [periplasm] + H2O [periplasm] + 2 Ferricytochrome c6 [periplasm]
   Genes: WP_073193183.1 and WP_073193184.1 and WP_073193197.1

2. Glucose dehydrogenase (ubiquinone-8 as acceptor) (periplasm)
   Ubiquinone-8 [cytosol] + D-Glucose [periplasm] + H2O [periplasm] -> Ubiquinol-8 [cytosol] + D-Gluconate [periplasm] + H+ [periplasm]
   Genes: WP_073192942.1

3. NADH dehydrogenase (menaquinone-8 & 0 protons)
   H+ + Menaquinone 8 + Nicotinamide adenine dinucleotide - reduced -> Menaquinol 8 + Nicotinamide adenine dinucleotide  (cytosol)
   Genes: WP_073193098.1

4. NADH dehydrogenase (ubiquinone-8 )
   H+ + Nicotinamide adenine dinucleotide - reduced + Ubiquinone-8 -> Nicotinamide adenine dinucleotide + Ubiquinol-8  (cytosol)
   Genes: WP_073193098.1

5. NADH dehydrogenase (demethylmenaquinone-8 & 0 protons)
   2-Demethylmenaquinone 8 + H+ + Nicotinamide adenine dinucleotide - reduced -> 2-Demethylmenaquinol 8 + Nicotinamide adenine dinucleotide  (cytosol)
   Genes: WP_073193098.1

6. Thioredoxin reductase (NADPH), EC 1.8.1.9
   H+ + Nicotinamide adenine dinucleotide phosphate - reduced + Oxidized thioredoxin -> Nicotinamide adenine dinucleotide phosphate + Reduced thioredoxin  (cytosol)
   Genes: WP_073190738.1 or WP_073191652.1 or WP_073192991.1 or WP_073193144.1 or WP_073193576.1 or (WP_073191652.1 and WP_073191690.1) or (WP_073191652.1 and WP_073193375.1)

Subsystem: Oxidative Phosphorylation